beta-Alanine metabolism - Wujia chipingensis
KEGG pathway wcp00410
Organism: Wujia chipingensis (Prokaryotes > Bacteria > Clostridia > Wujia)
The steps and any description are KEGG's general ones. This genome's genes are matched to them by orthology.
Class: Metabolism > Metabolism of other amino acids

Reactions:
- Propanoyl-CoA <=> Propenoyl-CoA. Electron-transferring flavoprotein + Propanoyl-CoA <=> Reduced electron-transferring flavoprotein + Propenoyl-CoA (R04432, EC 1.3.8.1). Catalysed by butyryl-CoA dehydrogenase: H9Q76_05245.
- beta-Alanine => Pantothenate. ATP + (R)-Pantoate + beta-Alanine <=> AMP + Diphosphate + Pantothenate (R02473, EC 6.3.2.1). Catalysed by pantoate--beta-alanine ligase: H9Q76_08310.
- L-Aspartate => beta-Alanine. L-Aspartate <=> beta-Alanine + CO2 (R00489, EC 4.1.1.11). Catalysed by aspartate 1-decarboxylase: H9Q76_08305.
